Organism: Marilutibacter aestuarii. Proteins placed by automatic annotation (unreviewed entries).

Sub-pathway: dUMP from dCTP (dUTP route)
Step 1 of 2: dCTP deaminase (EC 3.5.4.13). Genes: dcd (FKV25_13555, A0A508A2B0)
  dCTP + H2O + H(+) = dUTP + NH4(+) [RHEA:22680]
Step 2 of 2: dUTP diphosphatase (EC 3.6.1.23). Genes: dut (FKV25_02505, A0A508ATM9)
  dUTP + H2O = dUMP + diphosphate + H(+) [RHEA:10248]

Pathway: dUMP biosynthesis (pyrimidine metabolism) in Marilutibacter aestuarii.
